One subsystem of EMBL GEMs Pannonibacter phragmitetus 31801, a genome-scale metabolic model of Pannonibacter phragmitetus 31801: 4 reactions and 1 gene.
The model file names no subsystems; reactions are grouped by the subsystem or pathway that their identifiers have in BiGG, VMH, KEGG or MetaCyc, so a group may be only a fragment of its pathway.

reaction | equation | compartment | EC | gene rule | PMID
D-galactarte transport via proton symport, reversible | D-Galactarate [extracellular space] + H+ [extracellular space] ⇌ D-Galactarate [cytosol] + H+ [cytosol] | several | - | - | -
3-hydroxycinnamic acid transport via proton symport, reversible | 3-hydroxycinnamic acid [extracellular space] + H+ [extracellular space] ⇌ 3-hydroxycinnamic acid [cytosol] + H+ [cytosol] | several | - | - | -
3-(3-hydroxyphenyl)propionate transport via proton symport, reversible | 3-(3-hydroxy-phenyl)propionate [extracellular space] + H+ [extracellular space] ⇌ 3-(3-hydroxy-phenyl)propionate [cytosol] + H+ [cytosol] | several | - | - | -
3-phenylpropionate transport via proton symport, reversible | H+ [extracellular space] + Phenylpropanoate [extracellular space] ⇌ H+ [cytosol] + Phenylpropanoate [cytosol] | several | - | WP_082676158.1 | -

Subsystem: Putative Transporters